# Jcr4S04340.10 targets

Organism: Jatropha curcas
Source: PlantRegMap
Method: promoter scan with the factor's binding motif, no further support

Genes with the motif in their promoter (1465):
Jcr4S00002.60, Jcr4S00005.260, Jcr4S00006.160, Jcr4S00007.60, Jcr4S00008.140, Jcr4S00011.220, Jcr4S00011.40, Jcr4S00012.60, Jcr4S00013.170, Jcr4S00014.160, Jcr4S00017.150, Jcr4S00021.20, Jcr4S00021.90, Jcr4S00025.190, Jcr4S00025.220, Jcr4S00025.40, Jcr4S00027.180, Jcr4S00030.210, Jcr4S00038.150, Jcr4S00043.60, Jcr4S00045.150, Jcr4S00045.40, Jcr4S00055.30, Jcr4S00055.80, Jcr4S00059.70,
Jcr4S00060.40, Jcr4S00062.70, Jcr4S00063.30, Jcr4S00064.90, Jcr4S00065.100, Jcr4S00065.150, Jcr4S00066.80, Jcr4S00071.40, Jcr4S00072.130, Jcr4S00077.10, Jcr4S00081.10, Jcr4S00088.10, Jcr4S00088.20, Jcr4S00091.70, Jcr4S00092.100, Jcr4S00094.150, Jcr4S00096.100, Jcr4S00096.190, Jcr4S00100.220, Jcr4S00100.80, Jcr4S00103.100, Jcr4S00105.10, Jcr4S00110.70, Jcr4S00111.10, Jcr4S00111.30,
Jcr4S00112.230, Jcr4S00112.80, Jcr4S00117.180, Jcr4S00117.50, Jcr4S00122.100, Jcr4S00132.40, Jcr4S00134.80, Jcr4S00136.30, Jcr4S00137.80, Jcr4S00139.80, Jcr4S00139.90, Jcr4S00145.10, Jcr4S00150.130, Jcr4S00150.70, Jcr4S00154.80, Jcr4S00156.120, Jcr4S00156.130, Jcr4S00158.290, Jcr4S00158.300, Jcr4S00159.30, Jcr4S00162.20, Jcr4S00162.40, Jcr4S00163.30, Jcr4S00166.160, Jcr4S00168.40,
Jcr4S00169.90, Jcr4S00170.210, Jcr4S00171.60, Jcr4S00172.30, Jcr4S00177.120, Jcr4S00191.30, Jcr4S00191.40, Jcr4S00198.10, Jcr4S00198.30, Jcr4S00202.100, Jcr4S00205.140, Jcr4S00206.80, Jcr4S00208.150, Jcr4S00217.60, Jcr4S00218.130, Jcr4S00219.140, Jcr4S00227.70, Jcr4S00229.50, Jcr4S00230.120, Jcr4S00233.60, Jcr4S00234.50, Jcr4S00244.100, Jcr4S00250.40, Jcr4S00253.80, Jcr4S00262.10,
Jcr4S00262.80, Jcr4S00279.50, Jcr4S00284.120, Jcr4S00285.10, Jcr4S00286.70, Jcr4S00288.50, Jcr4S00294.50, Jcr4S00295.120, Jcr4S00295.40, Jcr4S00295.80, Jcr4S00300.90, Jcr4S00302.50, Jcr4S00304.60, Jcr4S00306.120, Jcr4S00320.130, Jcr4S00320.70, Jcr4S00321.80, Jcr4S00324.10, Jcr4S00326.40, Jcr4S00328.110, Jcr4S00328.120, Jcr4S00328.130, Jcr4S00328.70, Jcr4S00331.80, Jcr4S00337.50,
Jcr4S00340.10, Jcr4S00345.90, Jcr4S00347.10, Jcr4S00353.30, Jcr4S00353.40, Jcr4S00353.50, Jcr4S00355.20, Jcr4S00357.30, Jcr4S00360.90, Jcr4S00361.100, Jcr4S00366.50, Jcr4S00375.50, Jcr4S00375.90, Jcr4S00377.40, Jcr4S00380.60, Jcr4S00381.80, Jcr4S00385.100, Jcr4S00387.70, Jcr4S00391.50, Jcr4S00400.10, Jcr4S00405.40, Jcr4S00424.80, Jcr4S00425.160, Jcr4S00425.50, Jcr4S00432.10,
Jcr4S00433.160, Jcr4S00435.90, Jcr4S00441.30, Jcr4S00442.10, Jcr4S00446.110, Jcr4S00450.10, Jcr4S00455.20, Jcr4S00463.20, Jcr4S00463.80, Jcr4S00482.10, Jcr4S00483.90, Jcr4S00484.120, Jcr4S00494.40, Jcr4S00494.60, Jcr4S00495.50, Jcr4S00495.60, Jcr4S00497.60, Jcr4S00500.10, Jcr4S00502.10, Jcr4S00504.150, Jcr4S00504.180, Jcr4S00508.80, Jcr4S00514.110, Jcr4S00514.150, Jcr4S00517.50,
Jcr4S00529.70, Jcr4S00531.10, Jcr4S00532.70, Jcr4S00534.10, Jcr4S00537.10, Jcr4S00537.20, Jcr4S00538.70, Jcr4S00539.30, Jcr4S00539.40, Jcr4S00542.110, Jcr4S00542.60, Jcr4S00549.20, Jcr4S00552.170, Jcr4S00555.40, Jcr4S00558.140, Jcr4S00560.120, Jcr4S00560.80, Jcr4S00562.90, Jcr4S00566.110, Jcr4S00566.90, Jcr4S00570.90, Jcr4S00572.20, Jcr4S00576.40, Jcr4S00579.50, Jcr4S00582.120,
Jcr4S00585.90, Jcr4S00588.60, Jcr4S00591.100, Jcr4S00599.70, Jcr4S00615.90, Jcr4S00631.80, Jcr4S00635.20, Jcr4S00637.70, Jcr4S00643.20, Jcr4S00646.10, Jcr4S00646.90, Jcr4S00647.10, Jcr4S00648.60, Jcr4S00648.70, Jcr4S00654.20, Jcr4S00654.40, Jcr4S00658.10, Jcr4S00660.40, Jcr4S00666.20, Jcr4S00668.100, Jcr4S00672.10, Jcr4S00679.20, Jcr4S00679.60, Jcr4S00680.40, Jcr4S00681.60,
Jcr4S00683.10, Jcr4S00685.40, Jcr4S00700.20, Jcr4S00700.70, Jcr4S00702.20, Jcr4S00702.30, Jcr4S00704.10, Jcr4S00706.80, Jcr4S00716.10, Jcr4S00730.80, Jcr4S00733.80, Jcr4S00737.90, Jcr4S00745.130, Jcr4S00745.140, Jcr4S00747.20, Jcr4S00752.30, Jcr4S00772.20, Jcr4S00778.40, Jcr4S00781.30, Jcr4S00781.40, Jcr4S00788.40, Jcr4S00795.20, Jcr4S00801.20, Jcr4S00801.30, Jcr4S00828.90,
Jcr4S00831.10, Jcr4S00839.10, Jcr4S00841.100, Jcr4S00844.60, Jcr4S00845.10, Jcr4S00846.30, Jcr4S00848.90, Jcr4S00856.30, Jcr4S00858.40, Jcr4S00866.100, Jcr4S00866.90, Jcr4S00868.60, Jcr4S00877.20, Jcr4S00889.100, Jcr4S00898.60, Jcr4S00906.30, Jcr4S00907.80, Jcr4S00909.50, Jcr4S00911.40, Jcr4S00924.40, Jcr4S00926.30, Jcr4S00926.40, Jcr4S00928.30, Jcr4S00933.60, Jcr4S00934.50,
Jcr4S00936.20, Jcr4S00936.30, Jcr4S00937.60, Jcr4S00938.50, Jcr4S00939.20, Jcr4S00952.30, Jcr4S00962.40, Jcr4S00967.90, Jcr4S00984.20, Jcr4S00988.30, Jcr4S00990.30, Jcr4S00993.30, Jcr4S01002.50, Jcr4S01003.50, Jcr4S01008.10, Jcr4S01009.20, Jcr4S01022.10, Jcr4S01022.40, Jcr4S01025.10, Jcr4S01030.10, Jcr4S01032.20, Jcr4S01037.50, Jcr4S01038.10, Jcr4S01040.10, Jcr4S01064.20,
Jcr4S01072.10, Jcr4S01075.20, Jcr4S01075.30, Jcr4S01086.20, Jcr4S01115.10, Jcr4S01117.20, Jcr4S01121.20, Jcr4S01127.40, Jcr4S01127.60, Jcr4S01129.50, Jcr4S01146.40, Jcr4S01149.20, Jcr4S01162.50, Jcr4S01168.10, Jcr4S01168.90, Jcr4S01169.10, Jcr4S01175.20, Jcr4S01179.40, Jcr4S01184.30, Jcr4S01187.30, Jcr4S01190.50, Jcr4S01192.20, Jcr4S01199.50, Jcr4S01222.20, Jcr4S01223.30,
Jcr4S01230.80, Jcr4S01241.10, Jcr4S01249.20, Jcr4S01255.10, Jcr4S01261.10, Jcr4S01270.10, Jcr4S01276.20, Jcr4S01277.10, Jcr4S01283.20, Jcr4S01283.30, Jcr4S01301.50, Jcr4S01301.60, Jcr4S01304.20, Jcr4S01309.30, Jcr4S01309.40, Jcr4S01312.40, Jcr4S01324.90, Jcr4S01326.40, Jcr4S01337.30, Jcr4S01359.30, Jcr4S01363.20, Jcr4S01374.40, Jcr4S01376.40, Jcr4S01395.10, Jcr4S01416.70,
Jcr4S01421.20, Jcr4S01422.10, Jcr4S01434.10, Jcr4S01438.10, Jcr4S01443.20, Jcr4S01461.10, Jcr4S01465.50, Jcr4S01467.20, Jcr4S01469.10, Jcr4S01474.70, Jcr4S01482.10, Jcr4S01500.40, Jcr4S01502.30, Jcr4S01503.50, Jcr4S01506.60, Jcr4S01510.100, Jcr4S01512.70, Jcr4S01512.80, Jcr4S01525.20, Jcr4S01542.20, Jcr4S01553.50, Jcr4S01557.20, Jcr4S01565.10, Jcr4S01567.10, Jcr4S01583.40,
Jcr4S01593.10, Jcr4S01597.30, Jcr4S01622.60, Jcr4S01636.60, Jcr4S01639.10, Jcr4S01639.20, Jcr4S01643.40, Jcr4S01649.20, Jcr4S01654.20, Jcr4S01654.30, Jcr4S01654.40, Jcr4S01664.40, Jcr4S01675.20, Jcr4S01679.50, Jcr4S01685.20, Jcr4S01691.20, Jcr4S01696.10, Jcr4S01732.90, Jcr4S01762.40, Jcr4S01808.60, Jcr4S01813.50, Jcr4S01817.30, Jcr4S01824.50, Jcr4S01833.10, Jcr4S01833.30,
Jcr4S01843.30, Jcr4S01847.40, Jcr4S01855.10, Jcr4S01884.40, Jcr4S01894.30, Jcr4S01901.20, Jcr4S01943.70, Jcr4S01954.10, Jcr4S01988.70, Jcr4S01990.30, Jcr4S02003.10, Jcr4S02009.10, Jcr4S02014.10, Jcr4S02023.30, Jcr4S02028.40, Jcr4S02036.10, Jcr4S02043.10, Jcr4S02043.20, Jcr4S02049.10, Jcr4S02053.10, Jcr4S02072.10, Jcr4S02074.40, Jcr4S02080.10, Jcr4S02082.10, Jcr4S02089.20,
Jcr4S02090.10, Jcr4S02091.10, Jcr4S02100.50, Jcr4S02104.20, Jcr4S02106.20, Jcr4S02112.10, Jcr4S02113.30, Jcr4S02127.30, Jcr4S02128.40, Jcr4S02129.30, Jcr4S02131.60, Jcr4S02135.40, Jcr4S02158.50, Jcr4S02168.20, Jcr4S02201.50, Jcr4S02206.10, Jcr4S02206.40, Jcr4S02210.30, Jcr4S02226.50, Jcr4S02256.40, Jcr4S02256.90, Jcr4S02278.10, Jcr4S02287.20, Jcr4S02287.60, Jcr4S02288.30,
Jcr4S02290.20, Jcr4S02308.30, Jcr4S02320.60, Jcr4S02337.10, Jcr4S02339.40, Jcr4S02362.70, Jcr4S02362.90, Jcr4S02386.20, Jcr4S02386.30, Jcr4S02392.10, Jcr4S02392.20, Jcr4S02425.10, Jcr4S02433.60, Jcr4S02450.10, Jcr4S02456.70, Jcr4S02466.40, Jcr4S02466.60, Jcr4S02478.30, Jcr4S02486.30, Jcr4S02507.20, Jcr4S02521.30, Jcr4S02524.40, Jcr4S02537.20, Jcr4S02544.10, Jcr4S02555.10,
Jcr4S02573.40, Jcr4S02590.30, Jcr4S02595.10, Jcr4S02596.30, Jcr4S02611.20, Jcr4S02617.30, Jcr4S02619.50, Jcr4S02631.10, Jcr4S02636.30, Jcr4S02642.80, Jcr4S02662.90, Jcr4S02664.20, Jcr4S02682.40, Jcr4S02688.20, Jcr4S02690.20, Jcr4S02712.70, Jcr4S02720.10, Jcr4S02720.40, Jcr4S02734.10, Jcr4S02741.50, Jcr4S02742.10, Jcr4S02750.50, Jcr4S02759.10, Jcr4S02760.20, Jcr4S02770.40,
Jcr4S02777.80, Jcr4S02779.30, Jcr4S02779.50, Jcr4S02781.60, Jcr4S02820.20, Jcr4S02821.20, Jcr4S02823.30, Jcr4S02826.30, Jcr4S02827.10, Jcr4S02829.40, Jcr4S02841.10, Jcr4S02843.50, Jcr4S02849.40, Jcr4S02862.80, Jcr4S02864.30, Jcr4S02897.20, Jcr4S02923.20, Jcr4S02947.30, Jcr4S02958.10, Jcr4S02995.60, Jcr4S02997.10, Jcr4S03017.20, Jcr4S03021.20, Jcr4S03044.20, Jcr4S03051.40,
Jcr4S03060.50, Jcr4S03066.10, Jcr4S03074.10, Jcr4S03081.20, Jcr4S03081.50, Jcr4S03088.10, Jcr4S03099.40, Jcr4S03101.10, Jcr4S03110.20, Jcr4S03116.30, Jcr4S03121.20, Jcr4S03124.40, Jcr4S03141.30, Jcr4S03144.30, Jcr4S03156.10, Jcr4S03174.10, Jcr4S03178.30, Jcr4S03193.50, Jcr4S03197.50, Jcr4S03223.20, Jcr4S03224.50, Jcr4S03251.20, Jcr4S03253.20, Jcr4S03296.60, Jcr4S03321.40,
Jcr4S03343.30, Jcr4S03381.20, Jcr4S03385.30, Jcr4S03388.20, Jcr4S03400.50, Jcr4S03413.30, Jcr4S03432.10, Jcr4S03447.30, Jcr4S03466.30, Jcr4S03468.50, Jcr4S03483.30, Jcr4S03493.30, Jcr4S03519.40, Jcr4S03525.10, Jcr4S03547.10, Jcr4S03548.20, Jcr4S03553.10, Jcr4S03560.40, Jcr4S03605.50, Jcr4S03614.20, Jcr4S03622.40, Jcr4S03634.30, Jcr4S03642.60, Jcr4S03661.30, Jcr4S03674.10,
Jcr4S03674.40, Jcr4S03686.10, Jcr4S03690.20, Jcr4S03693.20, Jcr4S03704.20, Jcr4S03704.50, Jcr4S03706.20, Jcr4S03733.30, Jcr4S03748.110, Jcr4S03750.10, Jcr4S03751.30, Jcr4S03761.10, Jcr4S03761.20, Jcr4S03765.20, Jcr4S03786.30, Jcr4S03830.30, Jcr4S03834.10, Jcr4S03857.20, Jcr4S03874.50, Jcr4S03882.20, Jcr4S03885.10, Jcr4S03898.10, Jcr4S03906.40, Jcr4S03910.20, Jcr4S03911.30,
Jcr4S03912.10, Jcr4S03913.30, Jcr4S03916.30, Jcr4S03917.20, Jcr4S03921.40, Jcr4S03945.10, Jcr4S03948.10, Jcr4S03975.10, Jcr4S03991.20, Jcr4S04003.30, Jcr4S04019.30, Jcr4S04027.20, Jcr4S04029.10, Jcr4S04043.10, Jcr4S04097.50, Jcr4S04161.10, Jcr4S04171.10, Jcr4S04171.20, Jcr4S04180.10, Jcr4S04181.30, Jcr4S04186.40, Jcr4S04187.30, Jcr4S04217.40, Jcr4S04232.20, Jcr4S04245.10,
Jcr4S04245.40, Jcr4S04249.10, Jcr4S04254.20, Jcr4S04270.10, Jcr4S04275.10, Jcr4S04316.10, Jcr4S04325.10, Jcr4S04327.30, Jcr4S04360.10, Jcr4S04379.10, Jcr4S04409.10, Jcr4S04426.20, Jcr4S04427.10, Jcr4S04463.10, Jcr4S04472.20, Jcr4S04481.40, Jcr4S04487.10, Jcr4S04504.20, Jcr4S04510.10, Jcr4S04511.30, Jcr4S04516.30, Jcr4S04518.20, Jcr4S04545.10, Jcr4S04571.10, Jcr4S04581.10,
Jcr4S04584.10, Jcr4S04633.30, Jcr4S04633.40, Jcr4S04649.20, Jcr4S04678.20, Jcr4S04727.30, Jcr4S04733.30, Jcr4S04754.10, Jcr4S04754.50, Jcr4S04771.10, Jcr4S04784.20, Jcr4S04786.10, Jcr4S04800.30, Jcr4S04804.20, Jcr4S04808.30, Jcr4S04821.10, Jcr4S04848.20, Jcr4S04862.10, Jcr4S04879.10, Jcr4S04882.10, Jcr4S04913.30, Jcr4S04933.40, Jcr4S04937.10, Jcr4S04938.30, Jcr4S04948.20,
Jcr4S04974.40, Jcr4S04994.10, Jcr4S04996.20, Jcr4S05006.10, Jcr4S05036.10, Jcr4S05038.40, Jcr4S05041.20, Jcr4S05069.10, Jcr4S05125.30, Jcr4S05133.10, Jcr4S05139.10, Jcr4S05146.10, Jcr4S05150.30, Jcr4S05175.30, Jcr4S05175.40, Jcr4S05188.10, Jcr4S05228.10, Jcr4S05238.40, Jcr4S05270.10, Jcr4S05297.40, Jcr4S05307.10, Jcr4S05309.10, Jcr4S05338.10, Jcr4S05377.40, Jcr4S05407.20,
Jcr4S05421.10, Jcr4S05431.10, Jcr4S05465.40, Jcr4S05467.10, Jcr4S05471.10, Jcr4S05472.10, Jcr4S05518.20, Jcr4S05518.30, Jcr4S05538.40, Jcr4S05547.20, Jcr4S05557.20, Jcr4S05566.20, Jcr4S05588.20, Jcr4S05590.20, Jcr4S05601.10, Jcr4S05609.10, Jcr4S05614.20, Jcr4S05621.30, Jcr4S05622.10, Jcr4S05628.10, Jcr4S05628.30, Jcr4S05630.10, Jcr4S05632.10, Jcr4S05651.20, Jcr4S05675.10,
Jcr4S05693.60, Jcr4S05696.30, Jcr4S05703.10, Jcr4S05718.20, Jcr4S05732.30, Jcr4S05797.10, Jcr4S05805.20, Jcr4S05808.10, Jcr4S05833.20, Jcr4S05853.20, Jcr4S05912.10, Jcr4S05945.20, Jcr4S05956.30, Jcr4S05961.50, Jcr4S05964.40, Jcr4S05975.10, Jcr4S05980.40, Jcr4S05982.20, Jcr4S06009.30, Jcr4S06021.30, Jcr4S06044.10, Jcr4S06047.20, Jcr4S06061.20, Jcr4S06062.10, Jcr4S06094.30,
Jcr4S06148.40, Jcr4S06153.20, Jcr4S06156.30, Jcr4S06157.30, Jcr4S06166.40, Jcr4S06166.70, Jcr4S06181.20, Jcr4S06193.30, Jcr4S06197.30, Jcr4S06214.10, Jcr4S06225.10, Jcr4S06256.20, Jcr4S06277.30, Jcr4S06279.10, Jcr4S06280.20, Jcr4S06291.20, Jcr4S06295.30, Jcr4S06297.20, Jcr4S06300.20, Jcr4S06301.20, Jcr4S06304.40, Jcr4S06309.40, Jcr4S06336.10, Jcr4S06390.20, Jcr4S06393.30,
Jcr4S06393.40, Jcr4S06393.70, Jcr4S06450.10, Jcr4S06464.20, Jcr4S06491.20, Jcr4S06500.60, Jcr4S06539.20, Jcr4S06566.30, Jcr4S06602.20, Jcr4S06628.20, Jcr4S06643.10, Jcr4S06655.30, Jcr4S06691.40, Jcr4S06717.20, Jcr4S06745.10, Jcr4S06746.30, Jcr4S06751.30, Jcr4S06773.10, Jcr4S06780.30, Jcr4S06784.10, Jcr4S06784.60, Jcr4S06787.10, Jcr4S06827.40, Jcr4S06837.10, Jcr4S06838.20,
Jcr4S06853.20, Jcr4S06865.40, Jcr4S06968.20, Jcr4S06968.30, Jcr4S06972.20, Jcr4S06988.20, Jcr4S06999.40, Jcr4S07003.20, Jcr4S07022.20, Jcr4S07031.20, Jcr4S07032.20, Jcr4S07044.10, Jcr4S07056.40, Jcr4S07092.30, Jcr4S07126.20, Jcr4S07134.30, Jcr4S07151.30, Jcr4S07168.20, Jcr4S07209.20, Jcr4S07209.30, Jcr4S07221.20, Jcr4S07223.40, Jcr4S07229.20, Jcr4S07259.50, Jcr4S07264.30,
Jcr4S07264.40, Jcr4S07277.20, Jcr4S07308.30, Jcr4S07351.20, Jcr4S07404.20, Jcr4S07428.20, Jcr4S07439.10, Jcr4S07508.10, Jcr4S07516.10, Jcr4S07519.10, Jcr4S07519.20, Jcr4S07529.10, Jcr4S07530.10, Jcr4S07544.10, Jcr4S07551.20, Jcr4S07565.10, Jcr4S07634.30, Jcr4S07652.20, Jcr4S07669.10, Jcr4S07691.30, Jcr4S07734.10, Jcr4S07738.10, Jcr4S07740.10, Jcr4S07756.10, Jcr4S07756.20,
Jcr4S07809.20, Jcr4S07811.10, Jcr4S07852.10, Jcr4S07853.10, Jcr4S07854.60, Jcr4S07898.10, Jcr4S07922.20, Jcr4S07927.10, Jcr4S07955.30, Jcr4S08007.10, Jcr4S08028.10, Jcr4S08038.10, Jcr4S08039.30, Jcr4S08058.20, Jcr4S08080.30, Jcr4S08085.10, Jcr4S08091.20, Jcr4S08108.20, Jcr4S08132.10, Jcr4S08133.20, Jcr4S08140.10, Jcr4S08151.10, Jcr4S08152.10, Jcr4S08155.10, Jcr4S08163.10,
Jcr4S08165.10, Jcr4S08167.20, Jcr4S08168.10, Jcr4S08173.10, Jcr4S08219.30, Jcr4S08231.10, Jcr4S08259.10, Jcr4S08260.10, Jcr4S08261.20, Jcr4S08275.50, Jcr4S08336.20, Jcr4S08344.10, Jcr4S08346.10, Jcr4S08359.10, Jcr4S08365.20, Jcr4S08379.10, Jcr4S08421.10, Jcr4S08446.10, Jcr4S08446.30, Jcr4S08473.40, Jcr4S08473.50, Jcr4S08496.20, Jcr4S08544.20, Jcr4S08592.10, Jcr4S08600.10,
Jcr4S08657.20, Jcr4S08678.10, Jcr4S08715.20, Jcr4S08753.10, Jcr4S08774.10, Jcr4S08786.20, Jcr4S08802.30, Jcr4S08824.10, Jcr4S08825.20, Jcr4S08854.10, Jcr4S08854.20, Jcr4S08866.20, Jcr4S08888.10, Jcr4S08893.10, Jcr4S08933.10, Jcr4S08963.40, Jcr4S08967.40, Jcr4S08987.10, Jcr4S09040.10, Jcr4S09041.10, Jcr4S09064.10, Jcr4S09076.20, Jcr4S09099.20, Jcr4S09162.10, Jcr4S09163.10,
Jcr4S09168.40, Jcr4S09247.20, Jcr4S09261.20, Jcr4S09274.10, Jcr4S09274.20, Jcr4S09274.30, Jcr4S09303.10, Jcr4S09308.30, Jcr4S09311.10, Jcr4S09325.10, Jcr4S09333.20, Jcr4S09361.20, Jcr4S09382.10, Jcr4S09407.30, Jcr4S09426.10, Jcr4S09457.20, Jcr4S09470.30, Jcr4S09487.10, Jcr4S09499.30, Jcr4S09500.20, Jcr4S09537.10, Jcr4S09538.20, Jcr4S09549.20, Jcr4S09580.10, Jcr4S09613.10,
Jcr4S09651.10, Jcr4S09664.10, Jcr4S09714.20, Jcr4S09744.20, Jcr4S09767.20, Jcr4S09774.10, Jcr4S09774.20, Jcr4S09779.20, Jcr4S09788.20, Jcr4S09802.20, Jcr4S09803.20, Jcr4S09836.20, Jcr4S09854.10, Jcr4S09859.40, Jcr4S09876.10, Jcr4S10010.10, Jcr4S10075.20, Jcr4S10075.30, Jcr4S10152.30, Jcr4S10187.10, Jcr4S10200.20, Jcr4S10212.10, Jcr4S10226.10, Jcr4S10230.20, Jcr4S10232.10,
Jcr4S10236.10, Jcr4S10317.20, Jcr4S10342.10, Jcr4S10353.10, Jcr4S10439.10, Jcr4S10507.10, Jcr4S10519.40, Jcr4S10519.50, Jcr4S10529.30, Jcr4S10562.10, Jcr4S10626.10, Jcr4S10647.30, Jcr4S10650.20, Jcr4S10712.20, Jcr4S10771.20, Jcr4S10783.10, Jcr4S10785.10, Jcr4S10818.10, Jcr4S10831.10, Jcr4S10846.10, Jcr4S10874.10, Jcr4S10910.20, Jcr4S10967.30, Jcr4S10985.20, Jcr4S11004.10,
Jcr4S11039.10, Jcr4S11141.20, Jcr4S11208.10, Jcr4S11326.20, Jcr4S11373.10, Jcr4S11388.10, Jcr4S11405.10, Jcr4S11479.10, Jcr4S11502.20, Jcr4S11508.10, Jcr4S11514.30, Jcr4S11526.10, Jcr4S11546.30, Jcr4S11548.20, Jcr4S11595.10, Jcr4S11620.10, Jcr4S11621.30, Jcr4S11657.10, Jcr4S11683.20, Jcr4S11702.30, Jcr4S11852.10, Jcr4S11856.20, Jcr4S11902.10, Jcr4S11929.10, Jcr4S11968.10,
Jcr4S12175.30, Jcr4S12183.30, Jcr4S12234.10, Jcr4S12273.20, Jcr4S12275.20, Jcr4S12321.20, Jcr4S12385.10, Jcr4S12388.20, Jcr4S12402.50, Jcr4S12404.20, Jcr4S12409.10, Jcr4S12487.10, Jcr4S12529.10, Jcr4S12633.10, Jcr4S12654.20, Jcr4S12783.20, Jcr4S12807.10, Jcr4S12820.20, Jcr4S12822.10, Jcr4S12858.10, Jcr4S12859.20, Jcr4S12937.20, Jcr4S12961.10, Jcr4S12974.40, Jcr4S12978.20,
Jcr4S13013.10, Jcr4S13030.10, Jcr4S13036.80, Jcr4S13042.20, Jcr4S13054.10, Jcr4S13075.20, Jcr4S13099.10, Jcr4S13137.20, Jcr4S13140.10, Jcr4S13174.20, Jcr4S13182.20, Jcr4S13183.20, Jcr4S13220.20, Jcr4S13259.20, Jcr4S13291.30, Jcr4S13350.20, Jcr4S13360.30, Jcr4S13400.10, Jcr4S13403.10, Jcr4S13426.20, Jcr4S13446.40, Jcr4S13516.40, Jcr4S13596.10, Jcr4S13610.20, Jcr4S13646.10,
Jcr4S13648.20, Jcr4S13666.10, Jcr4S13746.10, Jcr4S13751.20, Jcr4S13756.20, Jcr4S13759.10, Jcr4S13762.30, Jcr4S13770.10, Jcr4S13785.30, Jcr4S13798.10, Jcr4S13875.20, Jcr4S13968.10, Jcr4S13995.10, Jcr4S14086.20, Jcr4S14092.30, Jcr4S14239.10, Jcr4S14358.10, Jcr4S14568.10, Jcr4S14859.20, Jcr4S14936.10, Jcr4S14958.10, Jcr4S14974.20, Jcr4S14993.20, Jcr4S15020.10, Jcr4S15022.10,
Jcr4S15116.10, Jcr4S15138.10, Jcr4S15225.20, Jcr4S15229.10, Jcr4S15358.10, Jcr4S15409.10, Jcr4S15422.20, Jcr4S15441.10, Jcr4S15546.10, Jcr4S15564.10, Jcr4S15574.10, Jcr4S15585.10, Jcr4S15654.10, Jcr4S15667.20, Jcr4S15670.10, Jcr4S15692.20, Jcr4S15695.10, Jcr4S15800.20, Jcr4S15804.10, Jcr4S15812.30, Jcr4S15878.20, Jcr4S15879.10, Jcr4S15885.20, Jcr4S15901.20, Jcr4S15926.20,
Jcr4S15940.20, Jcr4S15974.20, Jcr4S15981.20, Jcr4S16036.20, Jcr4S16074.10, Jcr4S16121.10, Jcr4S16131.20, Jcr4S16151.10, Jcr4S16182.30, Jcr4S16183.10, Jcr4S16207.10, Jcr4S16251.20, Jcr4S16312.20, Jcr4S16315.10, Jcr4S16350.10, Jcr4S16399.10, Jcr4S16412.20, Jcr4S16488.20, Jcr4S16503.10, Jcr4S16546.20, Jcr4S16568.10, Jcr4S16648.20, Jcr4S16661.10, Jcr4S16735.10, Jcr4S16740.20,
Jcr4S16747.10, Jcr4S16765.10, Jcr4S16767.10, Jcr4S16822.10, Jcr4S16836.20, Jcr4S16881.20, Jcr4S16888.10, Jcr4S16909.10, Jcr4S16965.10, Jcr4S16976.10, Jcr4S17005.20, Jcr4S17011.10, Jcr4S17018.30, Jcr4S17024.10, Jcr4S17180.20, Jcr4S17537.20, Jcr4S17593.10, Jcr4S17704.20, Jcr4S17757.10, Jcr4S17786.10, Jcr4S17827.10, Jcr4S17845.10, Jcr4S17852.10, Jcr4S17852.30, Jcr4S17879.10,
Jcr4S17889.10, Jcr4S17940.10, Jcr4S17940.20, Jcr4S18188.20, Jcr4S18209.10, Jcr4S18224.10, Jcr4S18349.10, Jcr4S18731.10, Jcr4S18804.30, Jcr4S18931.10, Jcr4S19208.20, Jcr4S19262.20, Jcr4S19320.10, Jcr4S19355.20, Jcr4S19370.10, Jcr4S19413.20, Jcr4S19450.10, Jcr4S19463.10, Jcr4S19481.20, Jcr4S19492.10, Jcr4S19553.10, Jcr4S19583.10, Jcr4S19598.20, Jcr4S19658.10, Jcr4S19692.10,
Jcr4S19713.30, Jcr4S19726.10, Jcr4S19755.10, Jcr4S19757.10, Jcr4S19775.10, Jcr4S19803.40, Jcr4S19805.20, Jcr4S19834.10, Jcr4S19892.10, Jcr4S19939.20, Jcr4S19947.20, Jcr4S19957.10, Jcr4S19960.10, Jcr4S20006.10, Jcr4S20007.10, Jcr4S20083.10, Jcr4S20143.10, Jcr4S20152.20, Jcr4S20152.30, Jcr4S20183.10, Jcr4S20286.20, Jcr4S20289.10, Jcr4S20356.10, Jcr4S20384.20, Jcr4S20385.10,
Jcr4S20388.40, Jcr4S20388.50, Jcr4S20430.20, Jcr4S20475.10, Jcr4S20479.20, Jcr4S20517.30, Jcr4S20536.20, Jcr4S20586.10, Jcr4S20589.30, Jcr4S20630.10, Jcr4S20671.10, Jcr4S20682.40, Jcr4S20695.10, Jcr4S20709.10, Jcr4S20757.20, Jcr4S20788.20, Jcr4S20858.20, Jcr4S20870.20, Jcr4S20926.20, Jcr4S21012.10, Jcr4S21016.30, Jcr4S21021.20, Jcr4S21103.10, Jcr4S21113.20, Jcr4S21191.10,
Jcr4S21222.10, Jcr4S21312.20, Jcr4S21315.10, Jcr4S21316.30, Jcr4S21382.10, Jcr4S21385.10, Jcr4S21474.10, Jcr4S21503.10, Jcr4S21620.10, Jcr4S21622.10, Jcr4S21827.10, Jcr4S21863.10, Jcr4S22050.10, Jcr4S22259.10, Jcr4S22273.10, Jcr4S22397.10, Jcr4S22463.10, Jcr4S22491.20, Jcr4S22504.10, Jcr4S22713.10, Jcr4S22763.10, Jcr4S22763.20, Jcr4S22876.20, Jcr4S22880.10, Jcr4S22997.10,
Jcr4S23054.10, Jcr4S23057.10, Jcr4S23203.10, Jcr4S23237.10, Jcr4S23328.20, Jcr4S23457.10, Jcr4S23582.10, Jcr4S23698.10, Jcr4S23738.10, Jcr4S23841.10, Jcr4S23851.20, Jcr4S23933.10, Jcr4S24021.10, Jcr4S24207.10, Jcr4S24221.10, Jcr4S24270.10, Jcr4S24329.10, Jcr4S24389.10, Jcr4S24425.10, Jcr4S24446.20, Jcr4S24480.10, Jcr4S24644.10, Jcr4S24683.10, Jcr4S24710.10, Jcr4S24755.10,
Jcr4S24762.20, Jcr4S24879.10, Jcr4S25059.10, Jcr4S25085.20, Jcr4S25119.10, Jcr4S25193.10, Jcr4S25227.20, Jcr4S25258.10, Jcr4S25315.10, Jcr4S25357.10, Jcr4S25414.10, Jcr4S25580.10, Jcr4S25608.10, Jcr4S25695.20, Jcr4S25803.10, Jcr4S26106.10, Jcr4S26108.20, Jcr4S26153.10, Jcr4S26227.10, Jcr4S26338.10, Jcr4S26483.20, Jcr4S26530.20, Jcr4S26547.20, Jcr4S26574.10, Jcr4S26641.10,
Jcr4S26678.10, Jcr4S26678.20, Jcr4S26748.10, Jcr4S26810.20, Jcr4S26815.30, Jcr4S26834.10, Jcr4S26846.20, Jcr4S26887.10, Jcr4S26892.10, Jcr4S26941.10, Jcr4S26956.20, Jcr4S26995.10, Jcr4S27028.20, Jcr4S27065.20, Jcr4S27075.40, Jcr4S27106.10, Jcr4S27113.10, Jcr4S27142.10, Jcr4S27155.10, Jcr4S27181.20, Jcr4S27297.20, Jcr4S27310.20, Jcr4S27320.10, Jcr4S27371.10, Jcr4S27402.10,
Jcr4S27403.10, Jcr4S27470.10, Jcr4S27539.20, Jcr4S27585.10, Jcr4S27606.10, Jcr4S27730.30, Jcr4S27784.10, Jcr4S27835.10, Jcr4S27878.10, Jcr4S27930.10, Jcr4S27943.10, Jcr4S28079.20, Jcr4S28202.10, Jcr4S28220.20, Jcr4S28319.10, Jcr4S28331.10, Jcr4S28341.30, Jcr4S28455.10, Jcr4S28465.20, Jcr4S28473.10, Jcr4S28474.10, Jcr4S28495.20, Jcr4S28565.20, Jcr4S28576.10, Jcr4S28587.20,
Jcr4S28589.10, Jcr4U28735.10, Jcr4U28769.10, Jcr4U28897.10, Jcr4U28991.10, Jcr4U29003.20, Jcr4U29020.10, Jcr4U29024.20, Jcr4U29104.10, Jcr4U29208.10, Jcr4U29320.20, Jcr4U29364.10, Jcr4U29394.10, Jcr4U29394.20, Jcr4U29401.10, Jcr4U29401.20, Jcr4U29622.10, Jcr4U29703.30, Jcr4U29754.10, Jcr4U29769.10, Jcr4U30312.10, Jcr4U30470.30, Jcr4U30490.10, Jcr4U30539.10, Jcr4U30580.10,
Jcr4U30584.10, Jcr4U30634.10, Jcr4U30654.20, Jcr4U30666.20, Jcr4U30695.10, Jcr4U30809.20, Jcr4U30830.20, Jcr4U30872.10, Jcr4U30941.10, Jcr4U30958.10, Jcr4U30972.10, Jcr4U31015.20, Jcr4U31042.20, Jcr4U31060.30, Jcr4U31096.20, Jcr4U31096.30, Jcr4U31125.10, Jcr4U31127.20, Jcr4U31187.10, Jcr4U31272.20, Jcr4U31305.10, Jcr4U31343.10, Jcr4U31916.10, Jcr4U31935.10, Jcr4U31947.20,
Jcr4U31988.10, Jcr4U32433.10, Jcr4U32454.10, Jcr4U32696.20, Jcr4U32707.10, Jcr4U32839.10, Jcr4U33012.10, Jcr4U33017.10, Jcr4U33257.20, Jcr4U33266.10, Jcr4U33632.10, Jcr4U33738.10, Jcr4U33913.10, Jcr4U34381.10, Jcr4U34673.10, Jcr4U35015.10, Jcr4U35159.10, Jcr4U35247.10, Jcr4U35283.10, Jcr4U35553.10, Jcr4U35564.10, Jcr4U35679.10, Jcr4U35833.20, Jcr4U35971.10, Jcr4U36733.10,
Jcr4U36782.10, Jcr4U36844.10, Jcr4U37022.10, Jcr4U37513.10, Jcr4U37661.10, Jcr4U37666.30, Jcr4U37758.10, Jcr4U37767.10, Jcr4U37792.10, Jcr4U37855.10, Jcr4U38209.10, Jcr4U38395.10, Jcr4U38558.10, Jcr4U38991.10, Jcr4U39013.10
